MapMan bin: Protein homeostasis > ubiquitin-proteasome system > ubiquitin-fold protein conjugation > ubiquitin conjugation (ubiquitylation) > ubiquitin-ligase E3 activities > RING-domain E3 ligase activities > RING-H2-class ligase activities > CTL-subclass ligase
Species: Chenopodium quinoa
Database: MapMan bin assignment (PLAZA 5.0)
Identifier: 19.2.2.1.4.3.3.3
Parent bin: Protein homeostasis > ubiquitin-proteasome system > ubiquitin-fold protein conjugation > ubiquitin conjugation (ubiquitylation) > ubiquitin-ligase E3 activities > RING-domain E3 ligase activities > RING-H2-class ligase activities

Genes assigned to this bin (18):
AUR62000103, AUR62010243, AUR62017719, AUR62023061, AUR62029913, AUR62033794, AUR62036129, AUR62039047, AUR62040492, AUR62044099, LOC110682167, LOC110683665, LOC110691172, LOC110705364, LOC110710463, LOC110716260, LOC110724443, LOC110737735
